Transport, Outer Membrane in Henriciella marina DSM 19595
Subsystem of EMBL GEMs Henriciella marina DSM 19595, a genome-scale metabolic model of Henriciella marina DSM 19595. It holds 23 reactions and 11 genes.
The model file names no subsystems; reactions are grouped by the subsystem or pathway that their identifiers have in BiGG, VMH, KEGG or MetaCyc, so a group may be only a fragment of its pathway.

1. 3-methylbutanoic acid transport via diffusion (extracellular to periplasm)
   3-Methylbutanoic acid [extracellular space] <=> 3-Methylbutanoic acid [periplasm]
   Genes: WP_018149163.1

2. 4-Hydroxybenzoate transport (extracellular)
   4-Hydroxybenzoate [extracellular space] <=> 4-Hydroxybenzoate [periplasm]
   Genes: WP_018149163.1

3. Butanol transport via diffusion (extracellular to periplasm)
   Butanol [extracellular space] <=> Butanol [periplasm]
   Genes: WP_018149163.1

4. Benzyl alcohol transport via diffusion (extraorganism to periplasm)
   Benzyl alcohol [periplasm] <=> Benzyl alcohol [extracellular space]
   Genes: WP_018149163.1

5. Catechol transport via diffusion  extracellular to periplasm
   Catechol [extracellular space] <=> Catechol [periplasm]

6. Conyferyl alcohol transport via diffusion  extracellular to periplasm
   Coniferol [extracellular space] <=> Coniferol [periplasm]

7. Fatty acid (dodecanoate) transport via facilitated irreversible diffusion (extracellular to periplasm)
   Dodecanoate (n-C12:0) [extracellular space] => Dodecanoate (n-C12:0) [periplasm]
   Genes: WP_018149387.1

8. Fe-enterobactin transport via ton system (extracellular)
   Fe-enterobactin [extracellular space] + H+ [periplasm] => H+ [cytosol] + Fe-enterobactin [periplasm]
   Genes: WP_018148958.1 and WP_026180628.1 and WP_026180761.1 and WP_083910966.1

9. Hexadecanoate transport via facilitated irreversible diffusion (extracellular to periplasm)
   Hexadecanoate (n-C16:0) [extracellular space] => Hexadecanoate (n-C16:0) [periplasm]
   Genes: WP_018149387.1

10. Hexadecenoate transport via facilitated irreversible diffusion (extracellular to periplasm)
   Hexadecenoate (n-C16:1) [extracellular space] => Hexadecenoate (n-C16:1) [periplasm]
   Genes: WP_018149387.1

11. 4-hydroxyphenylacetate transport via diffusion (extracellular to periplasm)
   4-Hydroxyphenylacetate [extracellular space] <=> 4-Hydroxyphenylacetate [periplasm]

12. KDO(2)-lipid IV A transport via vector (periplasm to extracellular)
   KDO(2)-lipid IV(A) [periplasm] => KDO(2)-lipid IV(A) [extracellular space]

13. Octadecanoate transport via facilitated irreversible diffusion (extracellular to periplasm)
   Octadecanoate (n-C18:0) [extracellular space] => Octadecanoate (n-C18:0) [periplasm]
   Genes: WP_018149387.1

14. Octadecenoate (n-C18:1) transport via facilitated irreversible diffusion (extracellular to periplasm)
   Octadecenoate (n-C18:1) [extracellular space] => Octadecenoate (n-C18:1) [periplasm]
   Genes: WP_018149387.1

15. Salmochelin S4 Fe III transport via ton system extracellular
   H+ [periplasm] + Salmochelin-S4-Fe-III [extracellular space] => H+ [cytosol] + Salmochelin-S4-Fe-III [periplasm]
   Genes: (WP_018146730.1 and WP_018148958.1 and WP_026180761.1 and WP_083910966.1) or (WP_018148958.1 and WP_018149491.1 and WP_026180761.1 and WP_083910966.1) or (WP_018148958.1 and WP_026180628.1 and WP_026180761.1 and WP_083910966.1)

16. Toluene  outer membrane porin transport
   Toluene [extracellular space] <=> Toluene [periplasm]
   Genes: WP_018149163.1

17. Tetradecanoate transport via facilitated irreversible diffusion (extracellular to periplasm)
   Tetradecanoate (n-C14:0) [extracellular space] => Tetradecanoate (n-C14:0) [periplasm]
   Genes: WP_018149387.1

18. Tetradecenoate transport via facilitated irreversible diffusion (extracellular to periplasm)
   Tetradecenoate (n-C14:1) [extracellular space] => Tetradecenoate (n-C14:1) [periplasm]
   Genes: WP_018149387.1

19. Vanillin transport via diffusion  extracellular to periplasm
   Vanillin [extracellular space] <=> Vanillin [periplasm]

20. Novobiocin transport via diffusion (extracellular to periplasm)
   Novobiocin [extracellular space] <=> Novobiocin [periplasm]
   Genes: none (spontaneous)

21. Novobiocin transport via TolC system
   H+ [periplasm] + Novobiocin [periplasm] => H+ [cytosol] + Novobiocin [extracellular space]
   Genes: WP_018147697.1 and WP_018147698.1 and WP_083910911.1

22. Rifampin transport via diffusion (extracellular to periplasm)
   Rifampin [extracellular space] <=> Rifampin [periplasm]
   Genes: none (spontaneous)

23. Rifampin transport via TolC system
   H+ [periplasm] + Rifampin [periplasm] => H+ [cytosol] + Rifampin [extracellular space]
   Genes: WP_018147697.1 and WP_018147698.1 and WP_083910911.1

Genes: WP_018149163.1, WP_018149387.1, WP_018148958.1, WP_026180628.1, WP_026180761.1, WP_083910966.1, WP_018147697.1, WP_018147698.1, WP_083910911.1, WP_018146730.1, WP_018149491.1